One subsystem of model_violacein_fad (27410/group-assignment-2021-group_1_vibrio_natriegens_2021), a genome-scale metabolic model of Vibrio natriegens NBRC 15636 = ATCC 14048 = DSM 759: 178 reactions and 22 genes (part 1 of 2).
The model file names no subsystems; reactions are grouped by the subsystem or pathway that their identifiers have in BiGG, VMH, KEGG or MetaCyc, so a group may be only a fragment of its pathway.

reaction | equation | compartment | EC | gene rule | PMID
Acyl-(acyl carrier protein):phosphate acyltransferase (C12:0) | Dodecanoyl-ACP (n-C12:0ACP) + H+ + Phosphate -> Acyl carrier protein + Dodecanoly-phosphate (n-C12:0) | cytosol | - | WP_020335644.1 or (WP_004406112.1 and WP_020335644.1) | -
Acyl-phosphate:glycerol-3-phosphate acyltransferase (C12:0) | Dodecanoly-phosphate (n-C12:0) + Glycerol 3-phosphate -> 1-dodecanoyl-sn-glycerol 3-phosphate + H+ + Phosphate | cytosol | - | WP_020335866.1 | -
1-tetradecanoyl-sn-glycerol 3-phosphate O-acyltransferase (n-C12:0) | 1-dodecanoyl-sn-glycerol 3-phosphate + Dodecanoyl-ACP (n-C12:0ACP) -> Acyl carrier protein + 1,2-didodecanoyl-sn-glycerol 3-phosphate | cytosol | 2.3.1.51 | WP_014233066.1 | -
CDP-diacylglycerol synthetase (n-C12:0) | CTP + H+ + 1,2-didodecanoyl-sn-glycerol 3-phosphate -> CDP-1,2-didodecanoylglycerol + Diphosphate | cytosol | 2.7.7.41 | WP_024373059.1 | -
Phosphatidylglycerol synthase (n-C12:0) | CDP-1,2-didodecanoylglycerol + Glycerol 3-phosphate -> CMP + H+ + Phosphatidylglycerophosphate (didodecanoyl, n-C12:0) | cytosol | 2.7.8.5 | WP_014232394.1 | -
Phosphatidylglycerol phosphate phosphatase (n-C14:0) | H2O + Phosphatidylglycerophosphate (didodecanoyl, n-C12:0) -> Phosphatidylglycerol (didodecanoyl, n-C12:0) + Phosphate | cytosol | 3.1.3.27 | WP_020333702.1 or WP_024372613.1 | -
Phosphatidylserine syntase (n-C12:0) | CDP-1,2-didodecanoylglycerol + L-Serine -> CMP + H+ + Phosphatidylserine (didodecanoyl, n-C12:0) | cytosol | 2.7.8.8 | WP_020334021.1 | -
Phosphatidylserine decarboxylase (n-C12:0) | H+ + Phosphatidylserine (didodecanoyl, n-C12:0) -> CO2 + Phosphatidylethanolamine (didodecanoyl, n-C12:0) | cytosol | 4.1.1.65 | WP_020336190.1 | -
Phosphatidate phosphatase (n-C12:0) | H2O + 1,2-didodecanoyl-sn-glycerol 3-phosphate -> 1,2-Diacyl-sn-glycerol (didodecanoyl, n-C12:0) + Phosphate | cytosol | - | WP_024372613.1 | -
Diacylglycerol kinase (n-C12:0) | 1,2-Diacyl-sn-glycerol (didodecanoyl, n-C12:0) + ATP -> ADP + H+ + 1,2-didodecanoyl-sn-glycerol 3-phosphate | cytosol | - | WP_014230592.1 | -
Acylphosphatase (C12:0) | Dodecanoly-phosphate (n-C12:0) + H2O -> Dodecanoate (n-C12:0) + 2 H+ + Phosphate | cytosol | - | WP_014231913.1 | -
2-acyl-glycerophospho-ethanolamine acyltransferase (n-C12:0) | 2-Acyl-sn-glycero-3-phosphoethanolamine (n-C12:0) + ATP + Dodecanoate (n-C12:0) -> AMP + Phosphatidylethanolamine (didodecanoyl, n-C12:0) + Diphosphate | cytosol | - | WP_020336159.1 | -
2-acyl-glycerophospho-glycerol acyltransferase (n-C12:0) | 2-Acyl-sn-glycero-3-phosphoglycerol (n-C12:0) + ATP + Dodecanoate (n-C12:0) -> AMP + Phosphatidylglycerol (didodecanoyl, n-C12:0) + Diphosphate | cytosol | - | WP_020336159.1 | -
Acyl-(acyl carrier protein):phosphate acyltransferase (C14:0) | H+ + Myristoyl-ACP (n-C14:0ACP) + Phosphate -> Acyl carrier protein + Tetradecanoyl-phosphate (n-C14:0) | cytosol | - | WP_020335644.1 or (WP_004406112.1 and WP_020335644.1) | -
Acyl-phosphate:glycerol-3-phosphate acyltransferase (C14:0) | Glycerol 3-phosphate + Tetradecanoyl-phosphate (n-C14:0) -> 1-tetradecanoyl-sn-glycerol 3-phosphate + H+ + Phosphate | cytosol | - | WP_020335866.1 | -
1-tetradecanoyl-sn-glycerol 3-phosphate O-acyltransferase (n-C14:0) | 1-tetradecanoyl-sn-glycerol 3-phosphate + Myristoyl-ACP (n-C14:0ACP) -> Acyl carrier protein + 1,2-ditetradecanoyl-sn-glycerol 3-phosphate | cytosol | 2.3.1.51 | WP_014233066.1 | -
CDP-diacylglycerol synthetase (n-C14:0) | CTP + H+ + 1,2-ditetradecanoyl-sn-glycerol 3-phosphate -> CDP-1,2-ditetradecanoylglycerol + Diphosphate | cytosol | 2.7.7.41 | WP_024373059.1 | -
Phosphatidylglycerol synthase (n-C14:0) | CDP-1,2-ditetradecanoylglycerol + Glycerol 3-phosphate -> CMP + H+ + Phosphatidylglycerophosphate (ditetradecanoyl, n-C14:0) | cytosol | - | WP_014232394.1 | -
Phosphatidylglycerol phosphate phosphatase (n-C14:0) | H2O + Phosphatidylglycerophosphate (ditetradecanoyl, n-C14:0) -> Phosphatidylglycerol (ditetradecanoyl, n-C14:0) + Phosphate | cytosol | - | WP_020333702.1 or WP_024372613.1 | -
Phosphatidylserine syntase (n-C14:0) | CDP-1,2-ditetradecanoylglycerol + L-Serine -> CMP + H+ + Phosphatidylserine (ditetradecanoyl, n-C14:0) | cytosol | - | WP_020334021.1 | -
Phosphatidylserine decarboxylase (n-C14:0) | H+ + Phosphatidylserine (ditetradecanoyl, n-C14:0) -> CO2 + Phosphatidylethanolamine (ditetradecanoyl, n-C14:0) | cytosol | - | WP_020336190.1 | -
Phosphatidate phosphatase (n-C14:0) | H2O + 1,2-ditetradecanoyl-sn-glycerol 3-phosphate -> 1,2-Diacyl-sn-glycerol (ditetradecanoyl, n-C14:0) + Phosphate | cytosol | - | WP_024372613.1 | -
Diacylglycerol kinase (n-C14:0) | 1,2-Diacyl-sn-glycerol (ditetradecanoyl, n-C14:0) + ATP -> ADP + H+ + 1,2-ditetradecanoyl-sn-glycerol 3-phosphate | cytosol | - | WP_014230592.1 | -
Acylphosphatase (C14:0) | H2O + Tetradecanoyl-phosphate (n-C14:0) -> 2 H+ + Phosphate + Tetradecanoate (n-C14:0) | cytosol | - | WP_014231913.1 | -
2-acyl-glycerophospho-ethanolamine acyltransferase (n-C14:0) | 2-Acyl-sn-glycero-3-phosphoethanolamine (n-C14:0) + ATP + Tetradecanoate (n-C14:0) -> AMP + Phosphatidylethanolamine (ditetradecanoyl, n-C14:0) + Diphosphate | cytosol | - | WP_020336159.1 | -
2-acyl-glycerophospho-glycerol acyltransferase (n-C14:0) | 2-Acyl-sn-glycero-3-phosphoglycerol (n-C14:0) + ATP + Tetradecanoate (n-C14:0) -> AMP + Phosphatidylglycerol (ditetradecanoyl, n-C14:0) + Diphosphate | cytosol | - | WP_020336159.1 | -
Acyl-(acyl carrier protein):phosphate acyltransferase (C14:1) | H+ + Phosphate + Cis-tetradec-7-enoyl-[acyl-carrier protein] (n-C14:1) -> Acyl carrier protein + Tetradecanoyl-phosphate (n-C14:1) | cytosol | - | WP_020335644.1 or (WP_004406112.1 and WP_020335644.1) | -
Acyl-phosphate:glycerol-3-phosphate acyltransferase (C14:1) | Glycerol 3-phosphate + Tetradecanoyl-phosphate (n-C14:1) -> 1-tetradec-7-enoyl-sn-glycerol 3-phosphate + H+ + Phosphate | cytosol | - | WP_020335866.1 | -
1-tetradec-7-enoyl-sn-glycerol 3-phosphate O-acyltransferase (n-C14:1) | 1-tetradec-7-enoyl-sn-glycerol 3-phosphate + Cis-tetradec-7-enoyl-[acyl-carrier protein] (n-C14:1) -> Acyl carrier protein + 1,2-ditetradec-7-enoyl-sn-glycerol 3-phosphate | cytosol | 2.3.1.51 | WP_014233066.1 | -
CDP-diacylglycerol synthetase (n-C14:1) | CTP + H+ + 1,2-ditetradec-7-enoyl-sn-glycerol 3-phosphate -> CDP-1,2-ditetradec-7-enoylglycerol + Diphosphate | cytosol | 2.7.7.41 | WP_024373059.1 | -
Phosphatidylglycerol synthase (n-C14:1) | CDP-1,2-ditetradec-7-enoylglycerol + Glycerol 3-phosphate -> CMP + H+ + Phosphatidylglycerophosphate (ditetradec-7-enoyl, n-C14:1) | cytosol | - | WP_014232394.1 | -
Phosphatidylglycerol phosphate phosphatase (n-C14:1) | H2O + Phosphatidylglycerophosphate (ditetradec-7-enoyl, n-C14:1) -> Phosphatidylglycerol (ditetradec-7-enoyl, n-C14:1) + Phosphate | cytosol | - | WP_020333702.1 or WP_024372613.1 | -
Phosphatidylserine syntase (n-C14:1) | CDP-1,2-ditetradec-7-enoylglycerol + L-Serine -> CMP + H+ + Phosphatidylserine (ditetradec-7-enoyl, n-C14:1) | cytosol | - | WP_020334021.1 | -
Phosphatidylserine decarboxylase (n-C14:1) | H+ + Phosphatidylserine (ditetradec-7-enoyl, n-C14:1) -> CO2 + Phosphatidylethanolamine (ditetradec-7-enoyl, n-C14:1) | cytosol | - | WP_020336190.1 | -
Phosphatidate phosphatase (n-C14:1) | H2O + 1,2-ditetradec-7-enoyl-sn-glycerol 3-phosphate -> 1,2-Diacyl-sn-glycerol (ditetradec-7-enoyl, n-C14:1) + Phosphate | cytosol | - | WP_024372613.1 | -
Diacylglycerol kinase (n-C14:1) | 1,2-Diacyl-sn-glycerol (ditetradec-7-enoyl, n-C14:1) + ATP -> ADP + H+ + 1,2-ditetradec-7-enoyl-sn-glycerol 3-phosphate | cytosol | - | WP_014230592.1 | -
Acylphosphatase (C14:1) | H2O + Tetradecanoyl-phosphate (n-C14:1) -> 2 H+ + Phosphate + Tetradecenoate (n-C14:1) | cytosol | - | WP_014231913.1 | -
2-acyl-glycerophospho-ethanolamine acyltransferase (n-C14:1) | 2-Acyl-sn-glycero-3-phosphoethanolamine (n-C14:1) + ATP + Tetradecenoate (n-C14:1) -> AMP + Phosphatidylethanolamine (ditetradec-7-enoyl, n-C14:1) + Diphosphate | cytosol | - | WP_020336159.1 | -
2-acyl-glycerophospho-glycerol acyltransferase (n-C14:1) | 2-Acyl-sn-glycero-3-phosphoglycerol (n-C14:1) + ATP + Tetradecenoate (n-C14:1) -> AMP + Phosphatidylglycerol (ditetradec-7-enoyl, n-C14:1) + Diphosphate | cytosol | - | WP_020336159.1 | -
Acyl-(acyl carrier protein):phosphate acyltransferase (C16:0) | H+ + Palmitoyl-ACP (n-C16:0ACP) + Phosphate -> Acyl carrier protein + Hexadecanoyl-phosphate (n-C16:0) | cytosol | - | WP_020335644.1 or (WP_004406112.1 and WP_020335644.1) | -
Acyl-phosphate:glycerol-3-phosphate acyltransferase (C16:0) | Glycerol 3-phosphate + Hexadecanoyl-phosphate (n-C16:0) -> 1-hexadecanoyl-sn-glycerol 3-phosphate + H+ + Phosphate | cytosol | - | WP_020335866.1 | -
1-hexadecanoyl-sn-glycerol 3-phosphate O-acyltransferase (n-C16:0) | 1-hexadecanoyl-sn-glycerol 3-phosphate + Palmitoyl-ACP (n-C16:0ACP) -> Acyl carrier protein + 1,2-dihexadecanoyl-sn-glycerol 3-phosphate | cytosol | 2.3.1.51 | WP_014233066.1 | -
CDP-diacylglycerol synthetase (n-C16:0) | CTP + H+ + 1,2-dihexadecanoyl-sn-glycerol 3-phosphate -> CDP-1,2-dihexadecanoylglycerol + Diphosphate | cytosol | 2.7.7.41 | WP_024373059.1 | -
Phosphatidylglycerol synthase (n-C16:0) | CDP-1,2-dihexadecanoylglycerol + Glycerol 3-phosphate -> CMP + H+ + Phosphatidylglycerophosphate (dihexadecanoyl, n-C16:0) | cytosol | 2.7.8.5 | WP_014232394.1 | -
Phosphatidylglycerol phosphate phosphatase (n-C16:0) | H2O + Phosphatidylglycerophosphate (dihexadecanoyl, n-C16:0) -> Phosphatidylglycerol (dihexadecanoyl, n-C16:0) + Phosphate | cytosol | 3.1.3.27 | WP_020333702.1 or WP_024372613.1 | -
Phosphatidylserine syntase (n-C16:0) | CDP-1,2-dihexadecanoylglycerol + L-Serine -> CMP + H+ + Phosphatidylserine (dihexadecanoyl, n-C16:0) | cytosol | 2.7.8.8 | WP_020334021.1 | -
Phosphatidylserine decarboxylase (n-C16:0) | H+ + Phosphatidylserine (dihexadecanoyl, n-C16:0) -> CO2 + Phosphatidylethanolamine (dihexadecanoyl, n-C16:0) | cytosol | 4.1.1.65 | WP_020336190.1 | -
Phosphatidate phosphatase (n-C16:0) | H2O + 1,2-dihexadecanoyl-sn-glycerol 3-phosphate -> 1,2-Diacyl-sn-glycerol (dihexadecanoyl, n-C16:0) + Phosphate | cytosol | 3.1.3.4 | WP_024372613.1 | -
Diacylglycerol kinase (n-C16:0) | 1,2-Diacyl-sn-glycerol (dihexadecanoyl, n-C16:0) + ATP -> ADP + H+ + 1,2-dihexadecanoyl-sn-glycerol 3-phosphate | cytosol | 2.7.1.107 | WP_014230592.1 | -
Acylphosphatase (C16:0) | H2O + Hexadecanoyl-phosphate (n-C16:0) -> 2 H+ + Hexadecanoate (n-C16:0) + Phosphate | cytosol | - | WP_014231913.1 | -
2-acyl-glycerophospho-ethanolamine acyltransferase (n-C16:0) | 2-Acyl-sn-glycero-3-phosphoethanolamine (n-C16:0) + ATP + Hexadecanoate (n-C16:0) -> AMP + Phosphatidylethanolamine (dihexadecanoyl, n-C16:0) + Diphosphate | cytosol | 2.3.1.40 | WP_020336159.1 | -
2-acyl-glycerophospho-glycerol acyltransferase (n-C16:0) | 2-Acyl-sn-glycero-3-phosphoglycerol (n-C16:0) + ATP + Hexadecanoate (n-C16:0) -> AMP + Phosphatidylglycerol (dihexadecanoyl, n-C16:0) + Diphosphate | cytosol | - | WP_020336159.1 | -
Acyl-(acyl carrier protein):phosphate acyltransferase (C16:1) | H+ + Cis-hexadec-9-enoyl-[acyl-carrier protein] (n-C16:1) + Phosphate -> Acyl carrier protein + Hexadecanoyl-phosphate (n-C16:1) | cytosol | - | WP_020335644.1 or (WP_004406112.1 and WP_020335644.1) | -
Acyl-phosphate:glycerol-3-phosphate acyltransferase (C16:1) | Glycerol 3-phosphate + Hexadecanoyl-phosphate (n-C16:1) -> 1-hexadec-9-enoyl-sn-glycerol 3-phosphate + H+ + Phosphate | cytosol | - | WP_020335866.1 | -
1-hexadec-7-enoyl-sn-glycerol 3-phosphate O-acyltransferase (n-C16:1) | 1-hexadec-9-enoyl-sn-glycerol 3-phosphate + Cis-hexadec-9-enoyl-[acyl-carrier protein] (n-C16:1) -> Acyl carrier protein + 1,2-dihexadec-9-enoyl-sn-glycerol 3-phosphate | cytosol | 2.3.1.51 | WP_014233066.1 | -
CDP-diacylglycerol synthetase (n-C16:1) | CTP + H+ + 1,2-dihexadec-9-enoyl-sn-glycerol 3-phosphate -> CDP-1,2-dihexadec-9-enoylglycerol + Diphosphate | cytosol | 2.7.7.41 | WP_024373059.1 | -
Phosphatidylglycerol synthase (n-C16:1) | CDP-1,2-dihexadec-9-enoylglycerol + Glycerol 3-phosphate -> CMP + H+ + Phosphatidylglycerophosphate (dihexadec-9-enoyl, n-C16:1) | cytosol | 2.7.8.5 | WP_014232394.1 | -
Phosphatidylglycerol phosphate phosphatase (n-C16:1) | H2O + Phosphatidylglycerophosphate (dihexadec-9-enoyl, n-C16:1) -> Phosphatidylglycerol (dihexadec-9-enoyl, n-C16:1) + Phosphate | cytosol | 3.1.3.27 | WP_020333702.1 or WP_024372613.1 | -
Phosphatidylserine syntase (n-C16:1) | CDP-1,2-dihexadec-9-enoylglycerol + L-Serine -> CMP + H+ + Phosphatidylserine (dihexadec-9-enoyl, n-C16:1) | cytosol | 2.7.8.8 | WP_020334021.1 | -
Phosphatidylserine decarboxylase (n-C16:1) | H+ + Phosphatidylserine (dihexadec-9-enoyl, n-C16:1) -> CO2 + Phosphatidylethanolamine (dihexadec-9enoyl, n-C16:1) | cytosol | 4.1.1.65 | WP_020336190.1 | -
Phosphatidate phosphatase (n-C16:1) | H2O + 1,2-dihexadec-9-enoyl-sn-glycerol 3-phosphate -> 1,2-Diacyl-sn-glycerol (dihexadec-9-enoyl, n-C16:1) + Phosphate | cytosol | - | WP_024372613.1 | -
Diacylglycerol kinase (n-C16:1) | 1,2-Diacyl-sn-glycerol (dihexadec-9-enoyl, n-C16:1) + ATP -> ADP + H+ + 1,2-dihexadec-9-enoyl-sn-glycerol 3-phosphate | cytosol | - | WP_014230592.1 | -
Acylphosphatase (C16:1) | H2O + Hexadecanoyl-phosphate (n-C16:1) -> 2 H+ + Hexadecenoate (n-C16:1) + Phosphate | cytosol | - | WP_014231913.1 | -
2-acyl-glycerophospho-ethanolamine acyltransferase (n-C16:1) | 2-Acyl-sn-glycero-3-phosphoethanolamine (n-C16:1) + ATP + Hexadecenoate (n-C16:1) -> AMP + Phosphatidylethanolamine (dihexadec-9enoyl, n-C16:1) + Diphosphate | cytosol | - | WP_020336159.1 | -
2-acyl-glycerophospho-glycerol acyltransferase (n-C16:1) | 2-Acyl-sn-glycero-3-phosphoglycerol (n-C16:1) + ATP + Hexadecenoate (n-C16:1) -> AMP + Phosphatidylglycerol (dihexadec-9-enoyl, n-C16:1) + Diphosphate | cytosol | - | WP_020336159.1 | -
Acyl-(acyl carrier protein):phosphate acyltransferase (C18:0) | H+ + Octadecanoyl-ACP (n-C18:0ACP) + Phosphate -> Acyl carrier protein + Octadecanoyl-phosphate (n-C18:0) | cytosol | - | WP_020335644.1 or (WP_004406112.1 and WP_020335644.1) | -
Acyl-phosphate:glycerol-3-phosphate acyltransferase (C18:0) | Glycerol 3-phosphate + Octadecanoyl-phosphate (n-C18:0) -> 1-octadecanoyl-sn-glycerol 3-phosphate + H+ + Phosphate | cytosol | - | WP_020335866.1 | -
1-octadecanoyl-sn-glycerol 3-phosphate O-acyltransferase (n-C18:0) | 1-octadecanoyl-sn-glycerol 3-phosphate + Octadecanoyl-ACP (n-C18:0ACP) -> Acyl carrier protein + 1,2-dioctadecanoyl-sn-glycerol 3-phosphate | cytosol | 2.3.1.51 | WP_014233066.1 | -
CDP-diacylglycerol synthetase (n-C18:0) | CTP + H+ + 1,2-dioctadecanoyl-sn-glycerol 3-phosphate -> CDP-1,2-dioctadecanoylglycerol + Diphosphate | cytosol | 2.7.7.41 | WP_024373059.1 | -
Phosphatidylglycerol synthase (n-C18:0) | CDP-1,2-dioctadecanoylglycerol + Glycerol 3-phosphate -> CMP + H+ + Phosphatidylglycerophosphate (dioctadecanoyl, n-C18:0) | cytosol | 2.7.8.5 | WP_014232394.1 | -
Phosphatidylglycerol phosphate phosphatase (n-C18:0) | H2O + Phosphatidylglycerophosphate (dioctadecanoyl, n-C18:0) -> Phosphatidylglycerol (dioctadecanoyl, n-C18:0) + Phosphate | cytosol | 3.1.3.27 | WP_020333702.1 or WP_024372613.1 | -
Phosphatidylserine syntase (n-C18:0) | CDP-1,2-dioctadecanoylglycerol + L-Serine -> CMP + H+ + Phosphatidylserine (dioctadecanoyl, n-C18:0) | cytosol | 2.7.8.8 | WP_020334021.1 | -
Phosphatidylserine decarboxylase (n-C18:0) | H+ + Phosphatidylserine (dioctadecanoyl, n-C18:0) -> CO2 + Phosphatidylethanolamine (dioctadecanoyl, n-C18:0) | cytosol | 4.1.1.65 | WP_020336190.1 | -
Phosphatidate phosphatase (n-C18:0) | H2O + 1,2-dioctadecanoyl-sn-glycerol 3-phosphate -> 1,2-Diacyl-sn-glycerol (dioctadecanoyl, n-C18:0) + Phosphate | cytosol | - | WP_024372613.1 | -
Diacylglycerol kinase (n-C18:0) | 1,2-Diacyl-sn-glycerol (dioctadecanoyl, n-C18:0) + ATP -> ADP + H+ + 1,2-dioctadecanoyl-sn-glycerol 3-phosphate | cytosol | - | WP_014230592.1 | -
Acylphosphatase (C18:0) | H2O + Octadecanoyl-phosphate (n-C18:0) -> 2 H+ + Octadecanoate (n-C18:0) + Phosphate | cytosol | - | WP_014231913.1 | -
2-acyl-glycerophospho-ethanolamine acyltransferase (n-C18:0) | 2-Acyl-sn-glycero-3-phosphoethanolamine (n-C18:0) + ATP + Octadecanoate (n-C18:0) -> AMP + Phosphatidylethanolamine (dioctadecanoyl, n-C18:0) + Diphosphate | cytosol | 2.3.1.40 | WP_020336159.1 | -
2-acyl-glycerophospho-glycerol acyltransferase (n-C18:0) | 2-Acyl-sn-glycero-3-phosphoglycerol (n-C18:0) + ATP + Octadecanoate (n-C18:0) -> AMP + Phosphatidylglycerol (dioctadecanoyl, n-C18:0) + Diphosphate | cytosol | - | WP_020336159.1 | -
Acyl-(acyl carrier protein):phosphate acyltransferase (C18:1) | H+ + Cis-octadec-11-enoyl-[acyl-carrier protein] (n-C18:1) + Phosphate -> Acyl carrier protein + Octadecanoyl-phosphate (n-C18:1) | cytosol | - | WP_020335644.1 or (WP_004406112.1 and WP_020335644.1) | -
Acyl-phosphate:glycerol-3-phosphate acyltransferase (C18:1) | Glycerol 3-phosphate + Octadecanoyl-phosphate (n-C18:1) -> 1-octadec-11-enoyl-sn-glycerol 3-phosphate + H+ + Phosphate | cytosol | - | WP_020335866.1 | -
1-octadec-7-enoyl-sn-glycerol 3-phosphate O-acyltransferase (n-C18:1) | 1-octadec-11-enoyl-sn-glycerol 3-phosphate + Cis-octadec-11-enoyl-[acyl-carrier protein] (n-C18:1) -> Acyl carrier protein + 1,2-dioctadec-11-enoyl-sn-glycerol 3-phosphate | cytosol | 2.3.1.51 | WP_014233066.1 | -
CDP-diacylglycerol synthetase (n-C18:1) | CTP + H+ + 1,2-dioctadec-11-enoyl-sn-glycerol 3-phosphate -> CDP-1,2-dioctadec-11-enoylglycerol + Diphosphate | cytosol | 2.7.7.41 | WP_024373059.1 | -
Phosphatidylglycerol synthase (n-C18:1) | CDP-1,2-dioctadec-11-enoylglycerol + Glycerol 3-phosphate -> CMP + H+ + Phosphatidylglycerophosphate (dioctadec-11-enoyl, n-C18:1) | cytosol | 2.7.8.5 | WP_014232394.1 | -
Phosphatidylglycerol phosphate phosphatase (n-C18:1) | H2O + Phosphatidylglycerophosphate (dioctadec-11-enoyl, n-C18:1) -> Phosphatidylglycerol (dioctadec-11-enoyl, n-C18:1) + Phosphate | cytosol | 3.1.3.27 | WP_020333702.1 or WP_024372613.1 | -
Phosphatidylserine syntase (n-C18:1) | CDP-1,2-dioctadec-11-enoylglycerol + L-Serine -> CMP + H+ + Phosphatidylserine (dioctadec-11-enoyl, n-C18:1) | cytosol | 2.7.8.8 | WP_020334021.1 | -
Phosphatidylserine decarboxylase (n-C18:1) | H+ + Phosphatidylserine (dioctadec-11-enoyl, n-C18:1) -> CO2 + Phosphatidylethanolamine (dioctadec-11-enoyl, n-C18:1) | cytosol | 4.1.1.65 | WP_020336190.1 | -
Phosphatidate phosphatase (n-C18:1) | H2O + 1,2-dioctadec-11-enoyl-sn-glycerol 3-phosphate -> 1,2-Diacyl-sn-glycerol (dioctadec-11-enoyl, n-C18:1) + Phosphate | cytosol | - | WP_024372613.1 | -
Diacylglycerol kinase (n-C18:1) | 1,2-Diacyl-sn-glycerol (dioctadec-11-enoyl, n-C18:1) + ATP -> ADP + H+ + 1,2-dioctadec-11-enoyl-sn-glycerol 3-phosphate | cytosol | - | WP_014230592.1 | -
Acylphosphatase (C18:1) | H2O + Octadecanoyl-phosphate (n-C18:1) -> 2 H+ + Octadecenoate (n-C18:1) + Phosphate | cytosol | - | WP_014231913.1 | -
2-acyl-glycerophospho-ethanolamine acyltransferase (n-C18:1) | 2-Acyl-sn-glycero-3-phosphoethanolamine (n-C18:1) + ATP + Octadecenoate (n-C18:1) -> AMP + Phosphatidylethanolamine (dioctadec-11-enoyl, n-C18:1) + Diphosphate | cytosol | - | WP_020336159.1 | -
2-acyl-glycerophospho-glycerol acyltransferase (n-C18:1) | 2-Acyl-sn-glycero-3-phosphoglycerol (n-C18:1) + ATP + Octadecenoate (n-C18:1) -> AMP + Phosphatidylglycerol (dioctadec-11-enoyl, n-C18:1) + Diphosphate | cytosol | - | WP_020336159.1 | -

Subsystem: Glycerophospholipid metabolism